RNA polymerase - Modestobacter italicus
KEGG pathway mmar03020
Organism: Modestobacter italicus (Prokaryotes > Bacteria > Actinomycetota > Modestobacter)
Projected from a reference pathway through KEGG orthologs, so not all of it need apply to this organism.
Class: Genetic Information Processing > Transcription

[Genes]
* rpoB (MODMU_4930): DNA-directed RNA polymerase subunit beta [K03043; EC 2.7.7.6]
* rpoC (MODMU_4929): DNA-directed RNA polymerase subunit beta' [K03046; EC 2.7.7.6]
* rpoA (MODMU_4891): DNA-directed RNA polymerase alpha chain [K03040; EC 2.7.7.6]
* rpoZ (MODMU_3313): DNA-directed RNA polymerase subunit omega [K03060; EC 2.7.7.6]
